Organism: Prasinoderma coloniale
Source: MapMan bin assignment (PLAZA 5.0)

Genes assigned to this bin (1):
- PRCOL_00001451

MapMan bin: Protein homeostasis > ubiquitin-proteasome system > 26S proteasome > 19S regulatory particle > ATPase components > regulatory component RPT3
Identifier: 19.2.5.2.1.3
Parent bin: Protein homeostasis > ubiquitin-proteasome system > 26S proteasome > 19S regulatory particle > ATPase components
